Pyrroloquinoline quinone biosynthesis in Pseudomonas jinjuensis

Class: Cofactor biosynthesis. Proteins placed by automatic annotation (unreviewed entries).

Member: pyrroloquinoline-quinone synthase (EC 1.3.3.11). Genes: pqqC (SAMN05216193_12746, A0A1H0RD41)
  6-(2-amino-2-carboxyethyl)-7,8-dioxo-1,2,3,4,7,8-hexahydroquinoline-2,4-dicarboxylate + 3 O2 = pyrroloquinoline quinone + 2 H2O2 + 2 H2O + H(+) [RHEA:10692]
Member: PqqA peptide cyclase (EC 1.21.98.4). Genes: pqqE (SAMN05216193_12744, A0A1H0RDK9)
  [PQQ precursor protein] + S-adenosyl-L-methionine = E-Y cross-linked-[PQQ precursor protein] + 5'-deoxyadenosine + L-methionine + H(+) [RHEA:56836]
Other members. Genes: SAMN05216193_12094 (A0A1H0PI74), pqqD (SAMN05216193_12745, A0A1H0RCE9), pqqB (SAMN05216193_12747, A0A1H0RD74)
